EMBL GEMs Nocardioides lianchengensis CGMCC 4 6858: Propanoate metabolism
Organism: Nocardioides lianchengensis CGMCC 4 6858
3 reactions and 8 genes.
The model file names no subsystems; reactions are grouped by the subsystem or pathway that their identifiers have in BiGG, VMH, KEGG or MetaCyc, so a group may be only a fragment of its pathway.

1. Acetyl-CoA synthase (propionate), EC 6.2.1.17
   ATP + Coenzyme A + Propionate (n-C3:0) => AMP + Propanoyl-CoA + Diphosphate  (cytosol)
   Genes: WP_090854039.1

2. Propionyl-CoA carboxylase, EC 6.4.1.3
   ATP + Bicarbonate + Propanoyl-CoA => ADP + H+ + (S)-Methylmalonyl-CoA + Phosphate  (cytosol)
   Genes: (WP_090850186.1 and WP_090851070.1) or (WP_090851068.1 and WP_090851070.1) or (WP_090851068.1 and WP_090852201.1) or (WP_090851945.1 and WP_090861025.1)

3. (S)-Methylmalonate semialdehyde:NAD+ oxidoreductase (CoA-propanoylating), EC 1.2.1.27
   Coenzyme A + Nicotinamide adenine dinucleotide + (S)-Methylmalonate semialdehyde => CO2 + Nicotinamide adenine dinucleotide - reduced + Propanoyl-CoA  (cytosol)
   Genes: WP_090853831.1

Genes: WP_090854039.1, WP_090853831.1, WP_090850186.1, WP_090851070.1, WP_090851068.1, WP_090852201.1, WP_090851945.1, WP_090861025.1